# Phytohormone action > signalling peptides > NCRP (non-cysteine-rich-peptide) category > PNP-peptide activity

Organism: Quercus lobata
Source: MapMan bin assignment (PLAZA 5.0)

Phytohormone action > signalling peptides > NCRP (non-cysteine-rich-peptide) category > PNP-peptide activity > PNP precursor polypeptide (26):
- QL02p095791
- QL02p023255
- QL03p040095
- QL03p015812
- QL02p023295
- QL03p016011
- LOC115977913 (EG45-like domain containing protein 2)
- LOC115977954 (EG45-like domain containing protein)
- LOC115960669 (EG45-like domain containing protein)
- QL02p091475
- QL02p023289
- QL02p091489
- QL03p016050
- QL03p040171
- QL02p022146
- QL03p015900
- QL03p013281
- QL02p091499
- QL02p087120
- LOC115977910 (EG45-like domain containing protein)
- QL03p038574
- LOC115960606 (EG45-like domain containing protein)
- QL03p015844
- QL02p023316
- LOC115974342 (putative EG45-like domain containing protein 1)
- QL02p095866

Phytohormone action > signalling peptides > NCRP (non-cysteine-rich-peptide) category > PNP-peptide activity > PNP peptide receptor (PNP-R) (4):
LOC115960720 LOC115960448 LOC115968429 LOC115969128

Identifier: 11.10.1.12
Parent bin: Phytohormone action > signalling peptides > NCRP (non-cysteine-rich-peptide) category
Child terms with annotated genes: Phytohormone action > signalling peptides > NCRP (non-cysteine-rich-peptide) category > PNP-peptide activity > PNP precursor polypeptide (26); Phytohormone action > signalling peptides > NCRP (non-cysteine-rich-peptide) category > PNP-peptide activity > PNP peptide receptor (PNP-R) (4)
